Phosphatidylglycerol biosynthesis in Blautia luti

Class: Phospholipid metabolism. Proteins placed by automatic annotation (unreviewed entries).

Sub-pathway: phosphatidylglycerol from CDP-diacylglycerol
Step 1 of 2: CDP-diacylglycerol--glycerol-3-phosphate 1-phosphatidyltransferase (EC 2.7.8.5). Genes: pgsA (RSSSTS7063_00486, A0A564W4T6)
  a CDP-1,2-diacyl-sn-glycerol + sn-glycerol 3-phosphate = a 1,2-diacyl-sn-glycero-3-phospho-(1'-sn-glycero-3'-phosphate) + CMP + H(+) [RHEA:12593]
